MapMan bin: Vesicle trafficking > post-Golgi trafficking > clathrin coated vesicle (CCV) machinery > AP-4 vacuole cargo adaptor complex
Species: Brassica napus
Database: MapMan bin assignment (PLAZA 5.0)
Identifier: 22.3.1.5
Parent bin: Vesicle trafficking > post-Golgi trafficking > clathrin coated vesicle (CCV) machinery
Child terms with annotated genes: Vesicle trafficking > post-Golgi trafficking > clathrin coated vesicle (CCV) machinery > AP-4 vacuole cargo adaptor complex > large subunit epsilon (AP4E) (4); Vesicle trafficking > post-Golgi trafficking > clathrin coated vesicle (CCV) machinery > AP-4 vacuole cargo adaptor complex > large subunit beta (AP4B) (3); Vesicle trafficking > post-Golgi trafficking > clathrin coated vesicle (CCV) machinery > AP-4 vacuole cargo adaptor complex > medium subunit mu (AP4M) (4); Vesicle trafficking > post-Golgi trafficking > clathrin coated vesicle (CCV) machinery > AP-4 vacuole cargo adaptor complex > small subunit sigma (AP4S) (4)

Vesicle trafficking > post-Golgi trafficking > clathrin coated vesicle (CCV) machinery > AP-4 vacuole cargo adaptor complex > large subunit epsilon (AP4E) (4):
- C05p30850
- C05p24930
- A09p39530
- A09p34650

Vesicle trafficking > post-Golgi trafficking > clathrin coated vesicle (CCV) machinery > AP-4 vacuole cargo adaptor complex > large subunit beta (AP4B) (3):
A03p05040, C03p05770, C09p65350

Vesicle trafficking > post-Golgi trafficking > clathrin coated vesicle (CCV) machinery > AP-4 vacuole cargo adaptor complex > medium subunit mu (AP4M) (4):
A01p15910, A08p21450, C01p19880, C07p53650

Vesicle trafficking > post-Golgi trafficking > clathrin coated vesicle (CCV) machinery > AP-4 vacuole cargo adaptor complex > small subunit sigma (AP4S) (4):
A09p12580, C07p02080, A07p00920, C09p14940
